Menaquinone biosynthesis in Peribacillus asahii

Class: Quinol/quinone metabolism. Proteins placed by automatic annotation (unreviewed entries).

Sub-pathway: menaquinol from 1,4-dihydroxy-2-naphthoate
Step 1 of 2: 1,4-dihydroxy-2-naphthoate polyprenyltransferase (EC 2.5.1.74). Genes: menA (D1953_09605, A0A398BGC5)
  an all-trans-polyprenyl diphosphate + 1,4-dihydroxy-2-naphthoate + H(+) = a 2-demethylmenaquinol + CO2 + diphosphate [RHEA:26478]
Step 2 of 2: demethylmenaquinone methyltransferase (EC 2.1.1.163). Genes: menG (D1953_01345, A0A398BFS8)
  a 2-demethylmenaquinol + S-adenosyl-L-methionine = a menaquinol + S-adenosyl-L-homocysteine + H(+) [RHEA:42640]

Not placed at a step:
Member: o-succinylbenzoate--CoA ligase (EC 6.2.1.26). Genes: menE (D1953_09580, A0A398BCM3)
  2-succinylbenzoate + ATP + CoA = 2-succinylbenzoyl-CoA + AMP + diphosphate [RHEA:17009]
Member: isochorismate synthase (EC 5.4.4.2). Genes: menF (D1953_09600, A0A398B9N8)
  chorismate = isochorismate [RHEA:18985]
Member: 2-succinyl-5-enolpyruvyl-6-hydroxy-3-cyclohexene-1-carboxylic-acid synthase (EC 2.2.1.9). Genes: menD (D1953_09595, A0A398BAU3)
  isochorismate + 2-oxoglutarate + H(+) = 5-enolpyruvoyl-6-hydroxy-2-succinyl-cyclohex-3-ene-1-carboxylate + CO2 [RHEA:25593]
Member: 2-succinyl-6-hydroxy-2,4-cyclohexadiene-1-carboxylate synthase (EC 4.2.99.20). Genes: menH (D1953_09590, A0A398BFX8)
  5-enolpyruvoyl-6-hydroxy-2-succinyl-cyclohex-3-ene-1-carboxylate = (1R,6R)-6-hydroxy-2-succinyl-cyclohexa-2,4-diene-1-carboxylate + pyruvate [RHEA:25597]
Member: 1,4-dihydroxy-2-naphthoyl-CoA synthase (EC 4.1.3.36). Genes: menB (D1953_19230, A0A398B286), menB (D1953_09585, A0A398B8X6)
  2-succinylbenzoyl-CoA + H(+) = 1,4-dihydroxy-2-naphthoyl-CoA + H2O [RHEA:26562]
Other members. Genes: menC (D1953_09575, A0A398B9R9)
